Urate degradation in Parafrankia irregularis

Class: Purine metabolism. Proteins placed by automatic annotation (unreviewed entries).

Sub-pathway: (S)-allantoin from urate
Step 1 of 3: factor independent urate hydroxylase (EC 1.7.3.3). Genes: Ga0074812_101213 (A0A0S4QE15)
  urate + O2 + H2O = 5-hydroxyisourate + H2O2 [RHEA:21368]
